Carotenoid biosynthesis - Paracoccus liaowanqingii
KEGG pathway plia00906
Organism: Paracoccus liaowanqingii (Prokaryotes > Bacteria > Alphaproteobacteria > Paracoccus)
Projected from a reference pathway through KEGG orthologs, so not all of it need apply to this organism.
Only part of this genome's gene assignments is listed here.
Class: Metabolism > Metabolism of terpenoids and polyketides

## Lycopene biosynthesis, geranylgeranyl-PP => lycopene (module M00097, complete in this genome)
Step 1: Geranylgeranyl diphosphate => Prephytoene diphosphate. 2 Geranylgeranyl diphosphate <=> Diphosphate + Prephytoene diphosphate (R02065, EC 2.5.1.32). Catalysed by 15-cis-phytoene synthase: E4191_05640, E4191_09190.
Step 2: Prephytoene diphosphate => 15-cis-Phytoene. Prephytoene diphosphate <=> Diphosphate + 15-cis-Phytoene (R04218, EC 2.5.1.32). Catalysed by 15-cis-phytoene synthase: E4191_05640, E4191_09190.
Step 3: 15-cis-Phytoene => 15,9'-dicis-Phytofluene. Reaction R09653.
Step 4: 15,9'-dicis-Phytofluene => 9,15,9'-tricis-zeta-Carotene. Reaction R09654.
Step 5: 9,15,9'-tricis-zeta-Carotene => 9,9'-dicis-zeta-Carotene. Reaction R09655.
Step 6: 9,9'-dicis-zeta-Carotene => 7,9,9'-tricis-Neurosporene. Reaction R09656.
Step 7: 7,9,9'-tricis-Neurosporene => 7,9,7',9'-tetracis-Lycopene. Reaction R09658.
Step 8: 7,9,7',9'-tetracis-Lycopene => Lycopene. Reaction R07512.
Step 9: From the product of step 2: 15-cis-Phytoene => all-trans-Phytofluene. 15-cis-Phytoene + Acceptor <=> all-trans-Phytofluene + Reduced acceptor (R09692, EC 1.3.99.28, 1.3.99.29, 1.3.99.31). Catalysed by phytoene desaturase: E4191_05645.
Step 10: all-trans-Phytofluene => all-trans-zeta-Carotene. all-trans-Phytofluene + Acceptor <=> all-trans-zeta-Carotene + Reduced acceptor (R04787, EC 1.3.99.28, 1.3.99.29, 1.3.99.31). Catalysed by phytoene desaturase: E4191_05645.
Step 11: all-trans-zeta-Carotene => all-trans-Neurosporene. all-trans-zeta-Carotene + Reduced acceptor + Oxygen <=> all-trans-Neurosporene + 2 H2O + Acceptor (R04798, EC 1.3.99.26, 1.3.99.28, 1.3.99.31). Catalysed by phytoene desaturase: E4191_05645.
Step 12: all-trans-Neurosporene => Lycopene. all-trans-Neurosporene + Reduced acceptor + Oxygen <=> Lycopene + Acceptor + 2 H2O (R04800, EC 1.3.99.26, 1.3.99.31). Catalysed by phytoene desaturase: E4191_05645.

## Astaxanthin biosynthesis, beta-carotene => astaxanthin (module M01044, complete in this genome)
Step 1: beta-Carotene => Echinenone. beta-Carotene + 2 Reduced acceptor + 2 Oxygen <=> Echinenone + 2 Acceptor + 3 H2O (R05345, EC 1.14.99.63). Catalysed by beta-carotene/zeaxanthin 4-ketolase: E4191_05660.
Step 2: Echinenone => Canthaxanthin. Echinenone + 2 Reduced acceptor + 2 Oxygen <=> Canthaxanthin + 2 Acceptor + 3 H2O (R07563, EC 1.14.99.63). Catalysed by beta-carotene/zeaxanthin 4-ketolase: E4191_05660.
Step 3: Canthaxanthin => Phoenicoxanthin. Canthaxanthin + 2 Reduced ferredoxin + H+ + Oxygen <=> Phoenicoxanthin + 2 Oxidized ferredoxin + H2O (R07568, EC 1.14.15.24). Catalysed by beta-carotene 3-hydroxylase: E4191_05655.
Step 4: Phoenicoxanthin => Astaxanthin. Phoenicoxanthin + 2 Reduced ferredoxin + H+ + Oxygen <=> Astaxanthin + 2 Oxidized ferredoxin + H2O (R07572, EC 1.14.15.24). Catalysed by beta-carotene 3-hydroxylase: E4191_05655.

## Zeaxanthin biosynthesis, lycopene => beta-carotene => zeaxanthin (module M01045, complete in this genome)
Step 1: Lycopene <=> gamma-Carotene (R05341, EC 5.5.1.19). Catalysed by lycopene beta-cyclase: crtY (E4191_05650).
Step 2: gamma-Carotene <=> beta-Carotene (R03824, EC 5.5.1.19). Catalysed by lycopene beta-cyclase: crtY.
Step 3: beta-Carotene => beta-Cryptoxanthin. beta-Carotene + 2 Reduced ferredoxin + H+ + Oxygen <=> beta-Cryptoxanthin + 2 Oxidized ferredoxin + H2O (R07558, EC 1.14.15.24). Catalysed by beta-carotene 3-hydroxylase: E4191_05655.
Step 4: beta-Cryptoxanthin => Zeaxanthin. beta-Cryptoxanthin + 2 Reduced ferredoxin + H+ + Oxygen <=> Zeaxanthin + 2 Oxidized ferredoxin + H2O (R07559, EC 1.14.15.24). Catalysed by beta-carotene 3-hydroxylase: E4191_05655.

## Lutein biosynthesis, plants, lycopene => lutein (module M01040, partly present)
Step 1: Lycopene => delta-Carotene. Reaction R06963.
Step 2: delta-Carotene <=> alpha-Carotene (R06962, EC 5.5.1.19). Catalysed by lycopene beta-cyclase: crtY.
Step 3: alpha-Carotene => Zeinoxanthin. alpha-Carotene + 2 Reduced ferredoxin + H+ + Oxygen <=> Zeinoxanthin + 2 Oxidized ferredoxin + H2O (R07530, EC 1.14.15.24). Catalysed by beta-carotene 3-hydroxylase: E4191_05655.
Step 4: Zeinoxanthin => Lutein. Reaction R07531.

## Further reactions
Prephytoene diphosphate => 15-cis-Phytoene. Prephytoene diphosphate <=> all-trans-Phytoene + Diphosphate (R07270, EC 2.5.1.32). Catalysed by 15-cis-phytoene synthase: E4191_05640, E4191_09190.
all-trans-Neurosporene <=> beta-Zeacarotene (R04801, EC 5.5.1.19). Catalysed by lycopene beta-cyclase: crtY.
beta-Zeacarotene <=> 7,8-Dihydro-beta-carotene (R07856, EC 5.5.1.19). Catalysed by lycopene beta-cyclase: crtY.
(3R,2'S)-Myxol 2'-alpha-L-fucoside => (3S,2'S)-4-Ketomyxol 2'-alpha-L-fucoside. (3R,2'S)-Myxol 2'-alpha-L-fucoside + 2 Reduced acceptor + 2 Oxygen <=> (3S,2'S)-4-Ketomyxol 2'-alpha-L-fucoside + 2 Acceptor + 3 H2O (R07557, EC 1.14.99.64). Catalysed by beta-carotene/zeaxanthin 4-ketolase: E4191_05660.
alpha-Cryptoxanthin => Lutein. alpha-Cryptoxanthin + 2 Reduced ferredoxin + H+ + Oxygen <=> Lutein + 2 Oxidized ferredoxin + H2O (R07851, EC 1.14.15.24). Catalysed by beta-carotene 3-hydroxylase: E4191_05655.
Echinenone => 3'-Hydroxyechinenone. Echinenone + 2 Reduced ferredoxin + H+ + Oxygen <=> 3'-Hydroxyechinenone + 2 Oxidized ferredoxin + H2O (R07561, EC 1.14.15.24). Catalysed by beta-carotene 3-hydroxylase: E4191_05655.
3'-Hydroxyechinenone => Phoenicoxanthin. 3'-Hydroxyechinenone + 2 Reduced acceptor + 2 Oxygen <=> Phoenicoxanthin + 2 Acceptor + 3 H2O (R07566, EC 1.14.99.64). Catalysed by beta-carotene/zeaxanthin 4-ketolase: E4191_05660.
3'-Hydroxyechinenone => Adonixanthin. 3'-Hydroxyechinenone + 2 Reduced ferredoxin + H+ + Oxygen <=> Adonixanthin + 2 Oxidized ferredoxin + H2O (R07569, EC 1.14.15.24). Catalysed by beta-carotene 3-hydroxylase: E4191_05655.
Adonixanthin => Astaxanthin. Adonixanthin + 2 Reduced acceptor + 2 Oxygen <=> Astaxanthin + 2 Acceptor + 3 H2O (R07573, EC 1.14.99.64). Catalysed by beta-carotene/zeaxanthin 4-ketolase: E4191_05660.
Echinenone => 3-Hydroxyechinenone. Echinenone + 2 Reduced ferredoxin + H+ + Oxygen <=> 3-Hydroxyechinenone + 2 Oxidized ferredoxin + H2O (R07562, EC 1.14.15.24). Catalysed by beta-carotene 3-hydroxylase: E4191_05655.
3-Hydroxyechinenone => Phoenicoxanthin. 3-Hydroxyechinenone + 2 Reduced acceptor + 2 Oxygen <=> Phoenicoxanthin + 2 Acceptor + 3 H2O (R07567, EC 1.14.99.63). Catalysed by beta-carotene/zeaxanthin 4-ketolase: E4191_05660.
3-Hydroxyechinenone => Adonixanthin. 3-Hydroxyechinenone + 2 Reduced ferredoxin + H+ + Oxygen <=> Adonixanthin + 2 Oxidized ferredoxin + H2O (R07570, EC 1.14.15.24). Catalysed by beta-carotene 3-hydroxylase: E4191_05655.
Zeaxanthin => Adonixanthin. Zeaxanthin + 2 Reduced acceptor + 2 Oxygen <=> Adonixanthin + 2 Acceptor + 3 H2O (R07571, EC 1.14.99.64). Catalysed by beta-carotene/zeaxanthin 4-ketolase: E4191_05660.
Zeaxanthin => Zeaxanthin diglucoside. Zeaxanthin + 2 UDP-glucose <=> Zeaxanthin diglucoside + 2 UDP (R07574, EC 2.4.1.276). Catalysed by zeaxanthin glucosyltransferase: E4191_20975.
beta-Cryptoxanthin => 3'-Hydroxyechinenone. beta-Cryptoxanthin + 2 Reduced acceptor + 2 Oxygen <=> 3'-Hydroxyechinenone + 2 Acceptor + 3 H2O (R07564, EC 1.14.99.63). Catalysed by beta-carotene/zeaxanthin 4-ketolase: E4191_05660.
beta-Cryptoxanthin => 3-Hydroxyechinenone. beta-Cryptoxanthin + 2 Reduced acceptor + 2 Oxygen <=> 3-Hydroxyechinenone + 2 Acceptor + 3 H2O (R07565, EC 1.14.99.64). Catalysed by beta-carotene/zeaxanthin 4-ketolase: E4191_05660.

## Modules complete in this genome
Lycopene biosynthesis, geranylgeranyl-PP => lycopene (M00097)
Astaxanthin biosynthesis, beta-carotene => astaxanthin (M01044)
Zeaxanthin biosynthesis, lycopene => beta-carotene => zeaxanthin (M01045)
